One subsystem of EMBL GEMs Sporosarcina koreensis S K12, a genome-scale metabolic model of Sporosarcina koreensis S K12: 67 reactions and 54 genes.
The model file names no subsystems; reactions are grouped by the subsystem or pathway that their identifiers have in BiGG, VMH, KEGG or MetaCyc, so a group may be only a fragment of its pathway.

1. N-acetylmuramate 6-phosphate hydrolase, EC 4.2.1.126
   N-acetylmuramate 6-phosphate + H2O => N-Acetyl-D-glucosamine 6-phosphate + D-Lactate  (cytosol)
   Genes: WP_040287355.1

2. N-acetylglucosamine-6-phosphate deacetylase, EC 3.5.1.25
   N-Acetyl-D-glucosamine 6-phosphate + H2O => Acetate + D-Glucosamine 6-phosphate  (cytosol)
   Genes: WP_040285402.1

3. Glucosamine-6-phosphate deaminase, EC 3.5.99.6
   D-Glucosamine 6-phosphate + H2O => D-Fructose 6-phosphate + Ammonium  (cytosol)
   Genes: WP_040287137.1

4. N-acetylmannosamine 6-phosphate epimerase, EC 5.1.3.9
   N-Acetyl-D-mannosamine 6-phosphate <=> N-Acetyl-D-glucosamine 6-phosphate  (cytosol)
   Genes: WP_040287450.1

5. Alcohol dehydrogenase (methanol), EC 1.1.1.244
   Methanol + NAD+ <=> Formaldehyde + H+ + NADH  (cytosol)
   Genes: WP_040286223.1

6. Alcohol dehydrogenase (glycerol), EC 1.1.1.72
   D-Glyceraldehyde + H+ + NADH <=> Glycerol + NAD+  (cytosol)
   Genes: WP_040286321.1

7. Glycerol kinase, EC 2.7.1.30
   ATP + Glycerol => ADP + Glycerol 3-phosphate + H+  (cytosol)
   Genes: WP_040287348.1

8. Alcohol dehydrogenase (butanol), EC 1.1.1, 1.1.1.-
   NAD+ + Butanol <=> Butanal + H+ + NADH  (cytosol)
   Genes: WP_040286321.1

9. Aldehyde dehydrogenase (butanal, NAD)
   Butanal + H2O + NAD+ => Butyrate (n-C4:0) + 2 H+ + NADH  (cytosol)
   Genes: WP_040285031.1

10. Aldehyde dehydrogenase (propanal, NADP)
   H2O + NADP+ + Propanal => 2 H+ + NADPH + Propionate (n-C3:0)  (cytosol)
   Genes: WP_040285444.1

11. Allantoate amidohydrolase, EC 3.5.3.9
   Allantoate + 2 H+ + 2 H2O => CO2 + 2 Ammonium + (-)-Ureidoglycolate  (cytosol)
   Genes: WP_040287747.1 or WP_052461649.1

12. N-acetyl-D-mannosamine kinase, EC 2.7.1.60
   N-Acetyl-D-mannosamine + ATP => N-Acetyl-D-mannosamine 6-phosphate + ADP + H+  (cytosol)
   Genes: WP_040285784.1

13. L-fucose isomerase, EC 5.3.1.3
   D Arabinose <=> D-Ribulose  (cytosol)
   Genes: WP_040286794.1

14. Arginine deiminase, EC 3.5.3.6
   L-Arginine + H2O => L-Citrulline + Ammonium  (cytosol)
   Genes: WP_082023239.1

15. 3,5-cyclic-nucleotide phosphodiesterase
   H2O + Cyclic diguanosine monophosphate => H+ + 5-Phosphoguanylyl(3->5)guanosine  (cytosol)
   Genes: WP_040285282.1 or WP_040286461.1 or WP_040286539.1 or WP_040287428.1 or WP_052461654.1 or WP_082023365.1 or WP_082023404.1 or WP_082023414.1

16. Cytidine hydrolase, EC 3.2.2.8
   Cytidine + H2O => Cytosine + D-Ribose  (cytosol)
   Genes: WP_040287401.1

17. Ribokinase, EC 2.7.1.15
   ATP + D-Ribose => ADP + H+ + Alpha-D-Ribose 5-phosphate  (cytosol)
   Genes: WP_040285398.1 or WP_082023406.1

18. Phosphopentomutase, EC 5.4.2, 5.4.2.2, 5.4.2.7
   Alpha-D-Ribose 1-phosphate <=> Alpha-D-Ribose 5-phosphate  (cytosol)
   Genes: WP_040286771.1

19. Deoxyribokinase, EC 2.7.1.15
   ATP + Deoxyribose => 2-Deoxy-D-ribose 5-phosphate + ADP + H+  (cytosol)
   Genes: WP_082023406.1

20. Deoxyribose-phosphate aldolase, EC 4.1.2.4
   2-Deoxy-D-ribose 5-phosphate => Acetaldehyde + Glyceraldehyde 3-phosphate  (cytosol)
   Genes: WP_040286650.1

21. Aldehyde dehydrogenase (acetaldehyde, NAD), EC 1.2.1.5
   Acetaldehyde + H2O + NAD+ => Acetate + 2 H+ + NADH  (cytosol)
   Genes: WP_040285031.1 or WP_040285444.1 or WP_040287637.1

22. Aldehyde dehydrogenase (acetaldehyde, NADP), EC 1.2.1.5
   Acetaldehyde + H2O + NADP+ => Acetate + 2 H+ + NADPH  (cytosol)
   Genes: WP_040285444.1

23. Tagatose-bisphosphate aldolase, EC 4.1.2.40
   D-Tagatose 1,6-biphosphate <=> Dihydroxyacetone phosphate + Glyceraldehyde 3-phosphate  (cytosol)

24. Phosphopentomutase 2 (deoxyribose), EC 5.4.2.7
   2-Deoxy-D-ribose 1-phosphate <=> 2-Deoxy-D-ribose 5-phosphate  (cytosol)
   Genes: WP_040286771.1

25. Beta-fructofuranosidase, EC 3.2.1.26
   H2O + Sucrose 6-phosphate => D-Fructose + D-Glucose 6-phosphate  (cytosol)
   Genes: WP_082023214.1

26. Hexokinase (D-fructose:ATP), EC 2.7.1.4
   ATP + D-Fructose => ADP + D-Fructose 6-phosphate + H+  (cytosol)
   Genes: WP_040287389.1

27. Xylose isomerase, EC 5.3.1.5
   D-Glucose <=> D-Fructose  (cytosol)

28. Phosphoglucomutase, EC 5.4.2.5
   D-Glucose 1-phosphate <=> D-Glucose 6-phosphate  (cytosol)
   Genes: WP_040285524.1

29. Fructose-1-phosphate kinase, EC 2.7.1.56
   ATP + D-Fructose 1-phosphate => ADP + D-Fructose 1,6-bisphosphate + H+  (cytosol)
   Genes: WP_040285018.1

30. Galactokinase, EC 2.7.1.6
   ATP + D-Galactose <=> ADP + Alpha-D-Galactose 1-phosphate + H+  (cytosol)
   Genes: WP_040287504.1

31. UDPglucose--hexose-1-phosphate uridylyltransferase, EC 2.7.7.12
   Alpha-D-Galactose 1-phosphate + UDPglucose <=> D-Glucose 1-phosphate + UDPgalactose  (cytosol)

32. UDPglucose 4-epimerase, EC 5.1.3.2
   UDPglucose <=> UDPgalactose  (cytosol)
   Genes: WP_040285838.1 or WP_040287608.1

33. Galactitol-1-phosphate dehydrogenase, EC 1.1.1.251, 1.1.1.
   Galactitol 1-phosphate + NAD+ <=> H+ + NADH + D-Tagatose 6-phosphate  (cytosol)

34. Phosphofructokinase, EC 2.7.1.56
   ATP + D-Tagatose 6-phosphate => ADP + H+ + D-Tagatose 1,6-biphosphate  (cytosol)
   Genes: WP_040286196.1

35. Hydroxypyruvate reductase (NADH), EC 1.1.1.81
   H+ + Hydroxypyruvate + NADH => (R)-Glycerate + NAD+  (cytosol)
   Genes: WP_052461743.1

36. Tartronate semialdehyde reductase, EC 1.1.1.60
   2-Hydroxy-3-oxopropanoate + H+ + NADH <=> (R)-Glycerate + NAD+  (cytosol)
   Genes: WP_040287443.1

37. B-galactosidase, EC 3.2.1.23
   H2O + Lactose => D-Galactose + D-Glucose  (periplasm)

38. Lactaldehyde dehydrogenase, EC 1.2.1.22
   H2O + L-Lactaldehyde + NAD+ => 2 H+ + L-Lactate + NADH  (cytosol)
   Genes: WP_040285031.1 or WP_040285444.1

39. Lacaldehyde reductase (S-propane-1,2-diol forming), EC 1.1.1.77
   H+ + L-Lactaldehyde + NADH <=> (S)-Propane-1,2-diol + NAD+  (cytosol)
   Genes: WP_040285693.1

40. Malate decarboxylating oxidoreductase (decarboxylating), EC 1.1.1.83
   D-Malate + NAD+ => CO2 + NADH + Pyruvate  (cytosol)
   Genes: WP_040286319.1

41. Methylisocitrate lyase, EC 4.1.3.30
   Methylisocitrate <=> Pyruvate + Succinate  (cytosol)

42. Propanoyl-CoA: succinate CoA-transferase, EC 2.8.3.1
   Propanoyl-CoA + Succinate => Propionate (n-C3:0) + Succinyl-CoA  (cytosol)
   Genes: WP_040285415.1

43. Methylmalonyl-CoA mutase
   Succinyl-CoA => (S)-Methylmalonyl-CoA  (cytosol)
   Genes: WP_040286564.1

44. Methylmalonyl-CoA decarboxylase, EC 4.1.1.9
   H+ + (S)-Methylmalonyl-CoA => CO2 + Propanoyl-CoA  (cytosol)

45. 2-methylcitrate synthase, EC 2.3.3.5
   H2O + Oxaloacetate + Propanoyl-CoA => 2-Methylcitrate + CoA + H+  (cytosol)

46. 2-methylcitrate dehydratase, EC 4.2.1.79
   2-Methylcitrate => Cis-2-Methylaconitate + H2O  (cytosol)

47. 2-methylisocitrate dehydratase, EC 4.2.1.99
   Cis-2-Methylaconitate + H2O <=> Methylisocitrate  (cytosol)
   Genes: WP_040285895.1

48. Pyruvate synthase
   2-Oxobutanoate + CoA + Ferredoxin (oxidized form 4:2) <=> CO2 + H+ + Propanoyl-CoA + Ferredoxin (reduced form 4:2)  (cytosol)

49. 4-methyl-2-oxopentaoate dehydrogenase (ferredoxin)
   4-Methyl-2-oxopentanoate + CoA + Ferredoxin (oxidized form 4:2) <=> CO2 + H+ + Isovaleryl-CoA + Ferredoxin (reduced form 4:2)  (cytosol)

50. 3-methyl-2-oxopentanoate dehydrogenase (ferredoxin)
   (S)-3-Methyl-2-oxopentanoate + CoA + Ferredoxin (oxidized form 4:2) <=> CO2 + H+ + 2-Methylbutanoyl-CoA + Ferredoxin (reduced form 4:2)  (cytosol)

51. Methylmalonyl-CoA epimerase, EC 5.1.99.1
   (R)-Methylmalonyl-CoA <=> (S)-Methylmalonyl-CoA  (cytosol)
   Genes: WP_040286561.1

52. Methylmalonyl-CoA mutase, EC 5.4.99.2
   Succinyl-CoA => (R)-Methylmalonyl-CoA  (cytosol)
   Genes: WP_040285021.1 or WP_040286564.1 or (WP_040286564.1 and WP_082023331.1)

53. Ring 1,2-phenylacetyl-CoA epoxidase (NADPH)
   H+ + NADPH + O2 + Phenylacetyl-CoA => H2O + NADP+ + Ring 1,2-epoxyphenylacetyl-CoA  (cytosol)

54. Ring 1,2-epoxyphenylacetyl-CoA isomerase (oxepin-CoA forming)
   Ring 1,2-epoxyphenylacetyl-CoA <=> 2-oxepin-2(3H)-ylideneacetyl-CoA  (cytosol)
   Genes: WP_040285803.1

55. Oxepin-CoA hydrolase/ 3-oxo-5,6-dehydrosuberyl-CoA semialdehyde dehydrogenase (NADP+)
   2-oxepin-2(3H)-ylideneacetyl-CoA + 2 H2O + NADP+ => 3-oxo-5,6-dehydrosuberyl-CoA + 2 H+ + NADPH  (cytosol)

56. 3-oxo-5,6-dehydrosuberyl-CoA thiolase, EC 2.3.1.223
   3-oxo-5,6-dehydrosuberyl-CoA + CoA => 2,3-dehydroadipyl-CoA + Acetyl-CoA  (cytosol)
   Genes: WP_040285803.1 and WP_040287664.1

57. 2,3-dehydroadipyl-CoA hydratase, EC 4.2.1.17
   2,3-dehydroadipyl-CoA + H2O <=> (3S)-3-Hydroxyadipyl-CoA  (cytosol)
   Genes: WP_040285803.1

58. 3-hydroxyadipyl-CoA dehydrogenase (NAD+), EC 1.1.1.35
   (3S)-3-Hydroxyadipyl-CoA + NAD+ <=> H+ + NADH + 3-Oxoadipyl-CoA  (cytosol)

59. Phosphoglycolate phosphatase, EC 3.1.3.18
   2-Phosphoglycolate + H2O => Glycolate + Phosphate  (cytosol)
   Genes: WP_040286001.1 or WP_040286473.1 or WP_052461615.1

60. Phosphomannomutase, EC 5.4.2.8
   D-Mannose 1-phosphate <=> D-Mannose 6-phosphate  (cytosol)
   Genes: WP_052461913.1

61. Mannose 6-phosphate phosphatase
   H2O + D-Mannose 6-phosphate => D-Mannose + Phosphate  (cytosol)
   Genes: WP_040285717.1

62. Hexokinase (D-mannose:ATP), EC 2.7.1.7
   ATP + D-Mannose => ADP + H+ + D-Mannose 6-phosphate  (cytosol)

63. Sucrose hydrolyzing enzyme, EC 3.2.1.48
   H2O + Sucrose => D-Fructose + D-Glucose  (cytosol)
   Genes: WP_082023214.1

64. Uridine hydrolase, EC 3.2.2.3
   H2O + Uridine => D-Ribose + Uracil  (cytosol)
   Genes: WP_040287401.1

65. Amylomaltase (maltotriose), EC 2.4.1.25
   Maltose + Maltotriose => D-Glucose + Maltotetraose  (cytosol)

66. Maltodextrin glucosidase (maltotetraose)
   H2O + Maltotetraose => D-Glucose + Maltotriose  (cytosol)
   Genes: WP_040287055.1

67. Maltodextrin glucosidase (maltotriose), EC 3.2.1.20
   H2O + Maltotriose => D-Glucose + Maltose  (cytosol)
   Genes: WP_040287055.1

Subsystem: Alternate Carbon Metabolism